A KEGG organism pathway
Organism: Geothrix oryzae (Prokaryotes > Bacteria > Acidobacteriota > Geothrix)
Projected from a reference pathway through KEGG orthologs, so not all of it need apply to this organism.
Only part of this genome's gene assignments is listed here.

## Reactions
- Penicillin => Penicilloic acid. Penicillin + H2O <=> Penicilloic acid (R06363, EC 3.5.2.6). Catalysed by beta-lactamase class A: GETHOR_26200.

This pathway is Penicillin and cephalosporin biosynthesis - Geothrix oryzae.
KEGG pathway gex00311
Class: Metabolism > Biosynthesis of other secondary metabolites

Penicillins (Penams) and cephalosporins (cephems) are beta-lactam antibiotics containing 6-aminopenicillanate (6-APA) and 7-aminocephalosporanate (7-ACA) nuclei, respectively. 6-APA and 7-ACA are key intermediates for a variety of semisynthetic penicillin and cephalosporin derivatives. Penicillins are produced only by fungi, while cephalosporins (including cephamycins) are produced by fungi and bacteria. Both antibiotics are synthesized from L-2-aminoadipate, L-cysteine and L-valine through a common pathway. It starts with the condensation of these three amino acids by the non-ribosomal peptide synthetase to form the tripeptide delta-(L-2-aminoadipyl)-L-cysteinyl-D-valine (ACV). The linear ACV tripeptide is then converted to bicyclic isopenicillin N by isopenicillin N synthase, in which the beta-lactam ring is formed. Isopenicillin N is the branch point of penicillin and cephalosporin pathways.
